Protoheme biosynthesis in Allopontixanthobacter confluentis

Class: Porphyrin-containing compound metabolism. Proteins placed by automatic annotation (unreviewed entries).

Sub-pathway: protoheme from protoporphyrin-IX
Step 1 of 1: protoporphyrin ferrochelatase (EC 4.98.1.1); coproporphyrin ferrochelatase (EC 4.99.1.9). Genes: hemH (GRI44_13690, A0A6L7GIH5)
  heme b + 2 H(+) = protoporphyrin IX + Fe(2+) [RHEA:22584]
  Fe-coproporphyrin III + 2 H(+) = coproporphyrin III + Fe(2+) [RHEA:49572]
